A KEGG organism pathway
Organism: Parvularcula bermudensis (Prokaryotes > Bacteria > Alphaproteobacteria > Parvularcula)
Genes are placed on KEGG's reference pathway by orthology. The organism may not use every step.
Only part of this genome's gene assignments is listed here.

Interactions and regulation (reference wiring, genes placed by orthology)
D-Mannose is linked to PB2503_03997 [manXa] (relation type not given).
PB2503_03997 [manXa] is linked to D-Mannose 6-phosphate (relation type not given).
Nitrogen is linked to PB2503_06372 [ptsN] (relation type not given).

Genes
PB2503_03997: hypothetical protein [K02793; EC 2.7.1.191]
PB2503_06372: PtsN, PTS system, nitrogen regulatory IIA component [K02806; EC 2.7.1.-]
PB2503_12759: Phosphoenolpyruvate-protein phosphotransferase [K08484; EC 2.7.3.9]

Name of this pathway: Phosphotransferase system (PTS) - Parvularcula bermudensis
KEGG pathway pbr02060
Class: Environmental Information Processing > Membrane transport

The phosphoenolpyruvate (PEP)-dependent phosphotransferase system (PTS) is a major mechanism used by bacteria for uptake of carbohydrates, particularly hexoses, hexitols, and disaccharides, where the source of energy is from PEP. The PTS consists of two general components, enzyme I (EI) and histidine phosphocarrier protein (HPr), and of membrane-bound sugar specific permeases (enzymes II). Each enzyme II (EII) complex consists of one or two hydrophobic integral membrane domains (domains C and D) and two hydrophilic domains (domains A and B). EII complexes may exist as distinct proteins or as a single multidomain protein. The PTS catalyzes the uptake of carbohydrates and their conversion into their respective phosphoesters during transport. There are four successive phosphoryl transfers in the PTS. Initial autophosphorylation of EI, using PEP as a substrate, is followed by transfer of the phosphoryl group from EI to HPr. EIIA catalyzes the self-phosphoryl transfer from HPr after which the phosphoryl group is transferred to histidine or cysteine residues of EIIB. The sugar is transported through the membrane-bound EIIC and is phosphorylated by the appropriate sugar-specific EIIB.
